Pentose phosphate pathway in Agromyces cerinus subsp cerinus DSM 8595
Subsystem of EMBL GEMs Agromyces cerinus subsp cerinus DSM 8595, a genome-scale metabolic model of Agromyces cerinus subsp cerinus DSM 8595. It holds 10 reactions and 9 genes.
The model file names no subsystems; reactions are grouped by the subsystem or pathway that their identifiers have in BiGG, VMH, KEGG or MetaCyc, so a group may be only a fragment of its pathway.

1. Glucose 6-phosphate dehydrogenase (G6PDH2r), EC 1.1.1.49
   D-Glucose 6-phosphate + NADP+ <-> 6-phospho-D-glucono-1,5-lactone + H+ + NADPH  (cytosol)
   Genes: WP_074258968.1

2. 6-phosphogluconolactonase (PGL), EC 3.1.1.31
   6-phospho-D-glucono-1,5-lactone + H2O -> 6-Phospho-D-gluconate + H+  (cytosol)
   Genes: WP_074258966.1 or WP_074261703.1

3. 6-phosphogluconate dehydratase (EDD), EC 4.2.1.12
   6-Phospho-D-gluconate -> 2-Dehydro-3-deoxy-D-gluconate 6-phosphate + H2O  (cytosol)

4. 2-dehydro-3-deoxy-phosphogluconate aldolase (EDA), EC 4.1.2.55
   2-Dehydro-3-deoxy-D-gluconate 6-phosphate -> Glyceraldehyde 3-phosphate + Pyruvate  (cytosol)
   Genes: WP_074258443.1

5. Transaldolase (TALA), EC 2.2.1.2
   Glyceraldehyde 3-phosphate + Sedoheptulose 7-phosphate <-> D-Erythrose 4-phosphate + D-Fructose 6-phosphate  (cytosol)
   Genes: WP_074258970.1

6. Transketolase (TKT2), EC 2.2.1.1
   D-Erythrose 4-phosphate + D-Xylulose 5-phosphate <-> D-Fructose 6-phosphate + Glyceraldehyde 3-phosphate  (cytosol)
   Genes: WP_074258971.1

7. Transketolase (TKT1), EC 2.2.1.1
   Alpha-D-Ribose 5-phosphate + D-Xylulose 5-phosphate <-> Glyceraldehyde 3-phosphate + Sedoheptulose 7-phosphate  (cytosol)
   Genes: WP_074258971.1

8. Phosphogluconate dehydrogenase (GND), EC 1.1.1.44
   6-Phospho-D-gluconate + NADP+ -> CO2 + NADPH + D-Ribulose 5-phosphate  (cytosol)
   Genes: WP_074261526.1

9. Ribulose 5-phosphate 3-epimerase (RPE), EC 5.1.3.1
   D-Ribulose 5-phosphate <-> D-Xylulose 5-phosphate  (cytosol)
   Genes: WP_074258936.1

10. Ribose-5-phosphate isomerase (RPI), EC 5.3.1.6
   Alpha-D-Ribose 5-phosphate <-> D-Ribulose 5-phosphate  (cytosol)
   Genes: WP_074258861.1

Genes: WP_074258443.1, WP_074258968.1, WP_074261526.1, WP_074258966.1, WP_074261703.1, WP_074258936.1, WP_074258861.1, WP_074258970.1, WP_074258971.1